Organism: Pseudomethylobacillus aquaticus. Proteins placed by automatic annotation (unreviewed entries).

Sub-pathway: (S)-dihydroorotate from bicarbonate
Step 1 of 3: carbamoyl-phosphate synthase (glutamine-hydrolyzing) (EC 6.3.5.5); glutaminase (EC 3.5.1.2). Genes: carA (ED236_10020, A0A3N0UYM2)
  hydrogencarbonate + L-glutamine + 2 ATP + H2O = carbamoyl phosphate + L-glutamate + 2 ADP + phosphate + 2 H(+) [RHEA:18633]
  L-glutamine + H2O = L-glutamate + NH4(+) [RHEA:15889]
Step 1 of 3: carbamoyl-phosphate synthase (glutamine-hydrolyzing) (EC 6.3.5.5); carbamoyl-phosphate synthase (ammonia) (EC 6.3.4.16). Genes: carB (ED236_10025, A0A3N0UZ39)
  hydrogencarbonate + L-glutamine + 2 ATP + H2O = carbamoyl phosphate + L-glutamate + 2 ADP + phosphate + 2 H(+) [RHEA:18633]
  hydrogencarbonate + NH4(+) + 2 ATP = carbamoyl phosphate + 2 ADP + phosphate + 2 H(+) [RHEA:18029]
Step 2 of 3: aspartate carbamoyltransferase (EC 2.1.3.2). Genes: pyrB (ED236_06310, A0A3N0V3J6)
  carbamoyl phosphate + L-aspartate = N-carbamoyl-L-aspartate + phosphate + H(+) [RHEA:20013]
Step 3 of 3: dihydroorotase (EC 3.5.2.3). Genes: pyrC (ED236_12000, A0A3N0UUJ6)
  (S)-dihydroorotate + H2O = N-carbamoyl-L-aspartate + H(+) [RHEA:24296]

Sub-pathway: orotate from (S)-dihydroorotate (quinone route)
Step 1 of 1: dihydroorotate dehydrogenase (quinone) (EC 1.3.5.2). Genes: pyrD (ED236_11605, A0A3N0UVJ4)
  (S)-dihydroorotate + a quinone = orotate + a quinol [RHEA:30187]

Sub-pathway: UMP from orotate
Step 1 of 2: orotate phosphoribosyltransferase (EC 2.4.2.10). Genes: pyrE (ED236_11765, A0A3N0UUE4)
  orotidine 5'-phosphate + diphosphate = orotate + 5-phospho-alpha-D-ribose 1-diphosphate [RHEA:10380]
Step 2 of 2: orotidine-5'-phosphate decarboxylase (EC 4.1.1.23). Genes: pyrF (ED236_01860, A0A3N0V651)
  orotidine 5'-phosphate + H(+) = UMP + CO2 [RHEA:11596]

Pathway: UMP biosynthesis via de novo pathway (pyrimidine metabolism) in Pseudomethylobacillus aquaticus.
